Two-component system - Pseudomonas lundensis
KEGG pathway plq02020
Organism: Pseudomonas lundensis (Prokaryotes > Bacteria > other Gammaproteobacteria > Pseudomonas)
Derived from the reference map by orthology, which does not show that the pathway is active here.
Class: Environmental Information Processing > Signal transduction

Interactions and regulation (reference wiring, genes placed by orthology)
* Orthophosphate is linked to AA042_09280 [phoR] (relation type not given).
* AA042_09280 [phoR] activates AA042_09275 [phoB] by phosphorylation.
* Magnesium cation is linked to AA042_04140 [phoQ] (relation type not given).
* AA042_04140 [phoQ] activates AA042_04145 [phoP] by phosphorylation.
* Polymyxin B is linked to AA042_04140 [phoQ] (relation type not given).
* Potassium cation is linked to AA042_11715 [envZ] (relation type not given).
* AA042_11715 [envZ] activates AA042_11710 [ompR] by phosphorylation.
* D-Glucose 6-phosphate is linked to AA042_16725 [uhpC] (relation type not given).
* AA042_18015 [cpxR] induces expression of AA042_16135 [degP].
* D-Glucose is linked to AA042_14365 [rcsC]/AA042_14375 [rcsC] (relation type not given).
* AA042_00840 [csrA]/AA042_18720 [csrA]/AA042_16560 [csrA] induces expression of AA042_04035 [barA].
* AA042_04035 [barA] activates AA042_00225 [uvrY] by phosphorylation.
* Copper is linked to AA042_02880 [cusS]/AA042_11410 [cusS] (relation type not given).
* AA042_02880 [cusS]/AA042_11410 [cusS] activates AA042_02875 [cusR]/AA042_11415 [cusR] by phosphorylation.
* AA042_15530 [evgS]/AA042_17535 [evgS]/AA042_14300 [evgS] activates AA042_14305 [evgA]/AA042_04815 [evgA]/AA042_03170 [evgA] by phosphorylation.
* L-Noradrenaline/L-Adrenaline activates AA042_01490 [qseC].
* Potassium cation activates AA042_02690 [kdpD].
* AA042_02690 [kdpD] activates AA042_02685 [kdpE] by phosphorylation.
* AA042_02685 [kdpE] induces expression of AA042_02700 [kdpB], AA042_02695 [kdpC] and AA042_02710 [kdpF].
* AA042_16065 [tctE] activates AA042_16060 [tctD] by phosphorylation.
* AA042_16060 [tctD] induces expression of AA042_16045 [tctA] and AA042_16050 [tctB].
* AA042_13325 [pprA] activates AA042_13310 [pprB] by phosphorylation.
* AA042_13310 [pprB] induces expression of AA042_14400 [fimC]/AA042_14395 [fimD], AA042_13265 [flp] and AA042_13280 [cpaE] group (AA042_13280 [cpaE], AA042_13285 [cpaF], AA042_13290 [tadB], AA042_13295 [tadC], AA042_13300 [tadD], AA042_13330 [tadG]).
* Nitrogen is linked to AA042_11620 [glnL] (relation type not given).
* Succinate/(S)-Malate/L-Aspartate is linked to AA042_04170 [dctB]/AA042_11355 [dctB] (relation type not given).
* AA042_04170 [dctB]/AA042_11355 [dctB] activates AA042_04175 [dctD]/AA042_11350 [dctD] by phosphorylation.
* AA042_04175 [dctD]/AA042_11350 [dctD] induces expression of AA042_04135 [dctA].
* AA042_09510 [kinB] activates AA042_09505 [algB] by phosphorylation.
* AA042_09505 [algB] induces expression of AA042_15150 [algD].
* AA042_14720 [rpoN] induces expression of AA042_06145 [pilA].
* L-Noradrenaline/L-Adrenaline is linked to AA042_01490 [qseC] (relation type not given).
* The complex of AA042_08715 [pilJ] + AA042_08720 [pilI] activates AA042_08730 [pilG] and AA042_08725 [pilH] by phosphorylation.
* The complex of AA042_18315 [cheA] + AA042_01585 [aer] group (AA042_01585 [aer], AA042_01705 [aer], AA042_05545 [aer], AA042_13760 [aer], AA042_08115 [mcp], AA042_14355 [mcp], AA042_10925 [mcp], AA042_20225 [mcp], AA042_20285 [mcp], AA042_05490 [mcp], AA042_11845 [mcp], AA042_11850 [mcp], AA042_16375 [mcp], AA042_16935 [mcp], AA042_21470 [mcp], AA042_17660 [mcp], AA042_17670 [mcp], AA042_13635 [mcp]) + AA042_18340 [cheW]/AA042_18345 [cheW] activates AA042_18305 [cheY], AA042_20095 [cheB] and AA042_05535 [cheV]/AA042_16770 [cheV]/AA042_03020 [cheV] by phosphorylation.
* AA042_20095 [cheB] inhibits AA042_01585 [aer] group by demethylation.
* AA042_20090 [cheR]/AA042_16775 [cheR] activates AA042_01585 [aer] group by methylation.
* The complex of AA042_15575 [wspA] + AA042_15580 [wspB]/AA042_15590 [wspD] activates AA042_15605 [wspR] and AA042_15600 [wspF] by phosphorylation.
* AA042_15600 [wspF] inhibits AA042_15575 [wspA] by demethylation.
* AA042_15605 [wspR] is linked to 3',5'-Cyclic diGMP (relation type not given).
* Fe-enterobactin is linked to AA042_04025 [pfeS]/AA042_21015 [pfeS] (relation type not given).
* AA042_04025 [pfeS]/AA042_21015 [pfeS] activates AA042_04030 [pfeR]/AA042_21010 [pfeR] by phosphorylation.
* AA042_04030 [pfeR]/AA042_21010 [pfeR] induces expression of AA042_19185 [fepA].
* AA042_15585 [wspC] activates AA042_15575 [wspA] by methylation.
* AA042_11035 [algR] induces expression of AA042_15150 [algD].
* AA042_14720 [rpoN] induces expression of AA042_04920 [aauS].
* AA042_04920 [aauS] activates AA042_04925 [aauR] by phosphorylation.
* AA042_04925 [aauR] induces expression of AA042_01470 [aspQ], AA042_04915 [gltL], AA042_04910 [gltK] and AA042_04900 [gltI].
* L-Glutamate is linked to AA042_04920 [aauS] (relation type not given).
* AA042_05880 [regB] activates AA042_05875 [regA] by phosphorylation.
* AA042_05875 [regA] induces expression of AA042_05415 [CYC], AA042_05720 [CYTB], AA042_05715 [CYC1], AA042_00685 [ccoN]/AA042_01595 [ccoN]/AA042_01615 [ccoN], AA042_01600 [ccoO]/AA042_01620 [ccoO], AA042_01605 [ccoQ]/AA042_01625 [ccoQ], AA042_01610 [ccoP]/AA042_01630 [ccoP], AA042_06495 [cydA] and AA042_06490 [cydB].
* AA042_03195 [sagS] activates AA042_18220 [hptB] by phosphorylation.
* AA042_18220 [hptB] activates AA042_18215 [hsbR] by phosphorylation.
* AA042_18215 [hsbR] inhibits AA042_18210 [hsbA] by phosphorylation.
* AA042_18210 [hsbA] inhibits AA042_16760 [flgM].
* AA042_16760 [flgM] inhibits AA042_18300 [fliA].
* AA042_17705 [two-component system, sensor histidine kinase] activates AA042_18220 [hptB] by phosphorylation.

Genes
* AA042_09280: phosphate regulon sensor histidine kinase PhoR [K07636; EC 2.7.13.3]
* AA042_09275: phosphate regulon transcriptional regulatory protein PhoB [K07657]
* AA042_12300: phosphodiesterase [K01113; EC 3.1.3.1]
* AA042_10780: phosphate-binding protein [K02040]
* AA042_17400: hypothetical protein [K02040]
* AA042_04140: histidine kinase [K07637; EC 2.7.13.3]
* AA042_04145: DNA-binding response regulator [K07660]
* AA042_11715: two-component sensor histidine kinase [K07638; EC 2.7.13.3]
* AA042_11710: two-component system response regulator OmpR [K07659]
* AA042_18015: DNA-binding response regulator [K07662]
* AA042_16135: serine peptidase [K04771; EC 3.4.21.107]
* AA042_00670: efflux transporter periplasmic adaptor subunit [K07799]
* AA042_00665: multidrug transporter subunit MdtC [K07788]
* AA042_02880: two-component sensor histidine kinase [K07644; EC 2.7.13.3]
* AA042_11410: two-component sensor histidine kinase [K07644; EC 2.7.13.3]
* AA042_02875: DNA-binding response regulator [K07665]
* AA042_11415: DNA-binding response regulator [K07665]
* AA042_01490: two-component sensor histidine kinase [K07645; EC 2.7.13.3]
* AA042_18140: flagellin [K02406]
* AA042_18300: RNA polymerase sigma factor FliA [K02405]
* AA042_12590: flagellar motor stator protein MotA [K02556]
* motC (AA042_18325): flagellar motor protein [K02556]
* AA042_02690: histidine kinase [K07646; EC 2.7.13.3]
* AA042_02685: DNA-binding response regulator [K07667]
* AA042_02700: potassium-transporting ATPase subunit B [K01547; EC 7.2.2.6]
* AA042_02695: potassium-transporting ATPase subunit C [K01548]
* AA042_02710: potassium-transporting ATPase subunit F [K01545]
* AA042_16065: histidine kinase [K07649; EC 2.7.13.3]
* AA042_16060: DNA-binding response regulator [K07774]
* AA042_16045: tripartite tricarboxylate transporter TctA [K07793]
* AA042_16050: hypothetical protein [K07794]
* AA042_09625: cytochrome B [K02259; EC 1.17.99.9]
* AA042_10400: chromosomal replication initiation protein DnaA [K02313]
* AA042_04400: hypothetical protein [K14205; EC 2.3.2.3]
* AA042_16990: porin [K18093; EC 3.4.21.-]
* AA042_20590: porin [K18093; EC 3.4.21.-]
* AA042_04025: two-component sensor histidine kinase [K19609; EC 2.7.13.3]
* AA042_21015: two-component sensor histidine kinase [K19609; EC 2.7.13.3]
* AA042_04030: DNA-binding response regulator [K19610]
* AA042_21010: DNA-binding response regulator [K19610]
* AA042_19185: outer membrane receptor protein [K19611]
* AA042_11035: DNA-binding response regulator [K08083]
* AA042_15150: GDP-mannose dehydrogenase [K00066; EC 1.1.1.132]
* AA042_20910: formate dehydrogenase-N subunit alpha [K08348; EC 1.17.5.3]
* AA042_16725: hypothetical protein [K07783]
* AA042_14365: hybrid sensor histidine kinase/response regulator [K07677; EC 2.7.13.3]
* AA042_14375: hypothetical protein [K07677; EC 2.7.13.3]
* AA042_14380: DNA-binding response regulator [K07687]
* AA042_01355: hypothetical protein [K07687]
* AA042_04035: hybrid sensor histidine kinase/response regulator [K07678; EC 2.7.13.3]
* AA042_00225: DNA-binding response regulator [K07689]
* AA042_00840: carbon storage regulator [K03563]
* AA042_18720: carbon storage regulator [K03563]
* AA042_16560: carbon storage regulator [K03563]
* AA042_15530: PAS sensor protein [K07679; EC 2.7.13.3]
* AA042_17535: hybrid sensor histidine kinase/response regulator [K07679; EC 2.7.13.3]
* AA042_14300: hybrid sensor histidine kinase/response regulator [K07679; EC 2.7.13.3]
* AA042_14305: DNA-binding response regulator [K07690]
* AA042_04815: DNA-binding response regulator [K07690]
* AA042_03170: DNA-binding response regulator [K07690]
* AA042_02745: class C beta-lactamase [K01467; EC 3.5.2.6]
* AA042_13325: PAS domain-containing sensor histidine kinase [K27076; EC 2.7.13.3]
* AA042_13310: DNA-binding response regulator [K27077]
* AA042_14400: molecular chaperone [K07346]
* AA042_14395: fimbrial protein [K07347]
* AA042_13265: hypothetical protein [K02651]
* AA042_13280: pilus assembly protein [K02282]
* AA042_13285: ATPase [K02283; EC 7.4.2.8]
* AA042_13290: type II secretion system protein F [K12510]
* AA042_13295: type II secretion system protein F [K12511]
* AA042_13300: hypothetical protein [K27079]
* AA042_13330: hypothetical protein [K27080]
* AA042_15780: [protein-PII] uridylyltransferase [K00990; EC 2.7.7.59]
* AA042_11620: PAS domain-containing sensor histidine kinase [K07708; EC 2.7.13.3]
* AA042_11635: type I glutamate--ammonia ligase [K01915; EC 6.3.1.2]
* AA042_16740: glutamine synthetase [K01915; EC 6.3.1.2]
* AA042_02755: glutamine synthetase [K01915; EC 6.3.1.2]
* AA042_09225: glutamine synthetase [K01915; EC 6.3.1.2]
* AA042_09235: glutamine synthetase [K01915; EC 6.3.1.2]
* AA042_14100: response regulator [K07713]
* AA042_14345: Short chain fatty acid transporter [K02106]
* AA042_00475: acetyl-CoA acetyltransferase [K00626; EC 2.3.1.9]
* AA042_00455: acetyl-CoA acetyltransferase [K00626; EC 2.3.1.9]
* AA042_00280: acetyl-CoA acetyltransferase [K00626; EC 2.3.1.9]
* AA042_19370: acetyl-CoA acetyltransferase [K00626; EC 2.3.1.9]
* AA042_13365: acetyl-CoA acetyltransferase [K00626; EC 2.3.1.9]
* AA042_14065: acetyl-CoA acetyltransferase [K00626; EC 2.3.1.9]
* AA042_04170: two-component sensor histidine kinase [K10125; EC 2.7.13.3]
* AA042_11355: sensor histidine kinase [K10125; EC 2.7.13.3]
* AA042_04175: DNA-binding response regulator [K10126]
* AA042_11350: Fis family transcriptional regulator [K10126]
* AA042_04135: C4-dicarboxylate transporter DctA [K11103]
* AA042_14720: RNA polymerase factor sigma-54 [K03092]
* AA042_06145: pilus assembly protein TapA [K02650]
* AA042_09510: PAS domain-containing sensor histidine kinase [K11383; EC 2.7.13.3]
* AA042_09505: sigma-54-dependent Fis family transcriptional regulator [K11384]
* AA042_20090: chemotaxis protein CheR [K00575; EC 2.1.1.80]
* AA042_16775: chemotaxis protein [K00575; EC 2.1.1.80]
* AA042_08115: methyl-accepting chemotaxis protein [K03406]
* AA042_14355: chemotaxis protein [K03406]
* AA042_10925: chemotaxis protein [K03406]
* AA042_20225: chemotaxis protein [K03406]
* AA042_20285: methyl-accepting chemotaxis protein [K03406]
* AA042_05490: methyl-accepting chemotaxis protein [K03406]
* AA042_11845: methyl-accepting chemotaxis protein [K03406]
* AA042_11850: methyl-accepting chemotaxis protein [K03406]
* AA042_16375: pili assembly chaperone [K03406]
* AA042_16935: chemotaxis protein [K03406]
* AA042_21470: methyl-accepting chemotaxis protein [K03406]
* AA042_17660: chemotaxis protein [K03406]
* AA042_17670: chemotaxis protein [K03406]
* AA042_13635: methyl-accepting chemotaxis protein [K03406]
* AA042_01585: chemotaxis protein [K03776]
* AA042_01705: chemotaxis protein [K03776]
* AA042_05545: chemotaxis protein [K03776]
* AA042_13760: chemotaxis protein [K03776]
* AA042_18340: chemotaxis protein CheW [K03408]
* AA042_18345: chemotaxis protein CheW [K03408]
* AA042_18315: chemotaxis protein CheA [K03407; EC 2.7.13.3]
* AA042_18305: response regulator [K03413]
* AA042_20095: chemotaxis protein CheB [K03412; EC 3.1.1.61, 3.5.1.44]
* AA042_05535: chemotaxis protein CheW [K03415]
* AA042_16770: chemotaxis protein CheW [K03415]
* AA042_03020: chemotaxis protein CheW [K03415]
* AA042_08715: chemotaxis protein [K02660]
* AA042_08720: chemotaxis protein CheW [K02659]
* AA042_08730: pilus assembly protein PilG [K02657]
* AA042_08725: two-component system response regulator [K02658]
* AA042_08705: chemotaxis protein [K06598]
* AA042_15585: chemotaxis protein CheR [K13486]
* AA042_15575: methyl-accepting chemotaxis protein [K13487]
* AA042_15580: chemotaxis protein CheW [K13488]
* AA042_15590: chemotaxis protein CheW [K13489]
* AA042_15600: chemotaxis-specific protein-glutamate methylesterase CheB [K13491; EC 3.1.1.61]
* AA042_15605: diguanylate cyclase response regulator [K11444; EC 2.7.7.65]
* AA042_11475: histidine kinase [K11354; EC 2.7.13.3]
* AA042_20105: hypothetical protein [K13589]
* AA042_20520: DNA-binding response regulator [K14987]
* AA042_18165: sigma-54-dependent Fis family transcriptional regulator [K10941]
* AA042_18175: sigma-54-dependent Fis family transcriptional regulator [K10943]
* AA042_04920: two-component sensor histidine kinase [K17060; EC 2.7.13.3]
* AA042_04925: Fis family transcriptional regulator [K17061]
* AA042_04915: amino acid ABC transporter ATP-binding protein [K10004; EC 7.4.2.1]
* AA042_04910: amino acid ABC transporter permease [K10002]
* AA042_04900: amino acid ABC transporter substrate-binding protein [K10001]
* AA042_01470: L-asparaginase [K05597; EC 3.5.1.38]
* AA042_07650: transcriptional regulator Crp [K10914]
* AA042_06200: glutaminase [K01425; EC 3.5.1.2]
* AA042_05880: histidine kinase [K15011; EC 2.7.13.3]
* AA042_05875: two-component system response regulator [K15012]
* AA042_05720: cytochrome b [K00412]
* AA042_05715: cytochrome c1 [K00413]
* AA042_05415: cytochrome c family protein [K08738]
* AA042_00685: cytochrome-c oxidase, cbb3-type subunit I [K00404; EC 7.1.1.9]
* AA042_01595: cytochrome-c oxidase, cbb3-type subunit I [K00404; EC 7.1.1.9]
* AA042_01615: cytochrome-c oxidase, cbb3-type subunit I [K00404; EC 7.1.1.9]
* AA042_01600: cytochrome-c oxidase, cbb3-type subunit II [K00405]
* AA042_01620: cytochrome-c oxidase, cbb3-type subunit II [K00405]
* AA042_01605: cbb3-type cytochrome C oxidase subunit 3 [K00407]
* AA042_01625: cbb3-type cytochrome C oxidase subunit 3 [K00407]
* AA042_01610: cytochrome-c oxidase, cbb3-type subunit III [K00406]
* AA042_01630: cytochrome-c oxidase, cbb3-type subunit III [K00406]
* AA042_06495: cytochrome ubiquinol oxidase subunit I [K00425; EC 7.1.1.7]
* AA042_06490: cytochrome d ubiquinol oxidase subunit II [K00426; EC 7.1.1.7]
* AA042_12500: channel protein TolC [K12340]
* AA042_03545: protein-tyrosine-phosphatase [K25307; EC 3.1.3.48]
* AA042_08000: RNA polymerase subunit sigma [K23514]
* AA042_15010: RNA polymerase subunit sigma [K23514]
* AA042_03800: RNA polymerase subunit sigma [K23514]
* AA042_08340: RNA polymerase subunit sigma [K23514]
* AA042_12715: iron dicitrate transport regulator FecR [K07165]
* AA042_08335: iron dicitrate transport regulator FecR [K07165]
* AA042_15020: sugar ABC transporter substrate-binding protein [K07165]
* AA042_15005: hypothetical protein [K07165]
* AA042_06545: siderophore-interacting protein [K07165]
* AA042_17450: peptide ABC transporter substrate-binding protein [K07165]
* AA042_10980: hypothetical protein [K07165]
* AA042_05425: iron dicitrate transport regulator FecR [K07165]
* AA042_16220: glycerol-3-phosphate ABC transporter substrate-binding protein [K07165]
* AA042_18985: peptide ABC transporter substrate-binding protein [K07165]
* AA042_16845: iron dicitrate transport regulator FecR [K07165]
* AA042_08005: amino acid ABC transporter substrate-binding protein [K07165]
* AA042_03805: histidine kinase [K07165]
* AA042_03195: hybrid sensor histidine kinase/response regulator [K20973; EC 2.7.13.3]
* AA042_17705: hybrid sensor histidine kinase/response regulator [K20974; EC 2.7.13.3]
* AA042_18220: histidine kinase [K20976]
* AA042_18215: fused response regulator/phosphatase [K20977]
* AA042_18210: anti-anti-sigma factor [K20978]
* AA042_16760: flagellar biosynthesis anti-sigma factor FlgM [K02398]
